AGORA2 Kocuria rhizophila P7 4: Vitamin B12 metabolism
Organism: Kocuria rhizophila P7 4
10 reactions and 2 genes.
Reactions are grouped by the subsystem they have in other AGORA2 strains.

1. Cobinamide adenyltransferase, EC 2.5.1.17
   ATP + Cobinamide + H+ ⇌ Adenosyl cobinamide + triphosphate(5-)  (cytoplasm)
   MetaNetX MNXR81868

2. Adenosyl cobinamide kinase, EC 2.7.1.156
   Adenosyl cobinamide + ATP → Adenosyl cobinamide phosphate + ADP + H+  (cytoplasm)
   MetaNetX MNXR81559

3. Adenosyl cobinamide phosphate guanyltransferase, EC 2.7.1.156
   Adenosyl cobinamide phosphate + GTP + H+ → Adenosine-GDP-cobinamide + Diphosphate  (cytoplasm)
   MetaNetX MNXR356

4. Adenosylcobalamin 5-phosphate synthase, EC 3.1.3.73
   Adenosine-GDP-cobinamide + N1-(alpha-D-ribosyl)-5,6-dimethylbenzimidazole → Adenosylcobalamin + GMP + H+  (cytoplasm)
   MetaNetX MNXR81563

5. Oxygen Independent coproporphyrinogen-III oxidase, EC 1.3.99.22
   2 S-Adenosyl-L-methionine + Coproporphyrinogen III → 2 CO2 + 2 5-Deoxyadenosine + 2 L-methionine + Protoporphyrinogen IX  (cytoplasm)
   MetaNetX MNXR1273

6. alpha-ribazole 5-phosphate phosphatase, EC 3.1.3.-
   N1-(5-Phospho-alpha-D-ribosyl)-5,6-dimethylbenzimidazole + H2O → phosphate + N1-(alpha-D-ribosyl)-5,6-dimethylbenzimidazole  (cytoplasm)
   MetaNetX MNXR4671

7. S adenosyl L methionine uroporphyrinogen III C methyltransferase
   S-Adenosyl-L-methionine + Uroporphyrinogen III ⇌ S-Adenosyl-L-homocysteine + H+ + Precorrin 1  (cytoplasm)
   Genes: GGK_RS0100545
   MetaNetX MNXR5475

8. S adenosyl L methionine precorrin 1 C methyltransferase
   S-Adenosyl-L-methionine + Precorrin 1 ⇌ S-Adenosyl-L-homocysteine + dihydrosirohydrochlorin  (cytoplasm)
   Genes: GGK_RS0100545
   MetaNetX MNXR6043

9. sirohydrochlorin dehydrogenase (NAD), EC 1.3.1.76, 2.1.1.107
   dihydrosirohydrochlorin + NAD+ → H+ + NADH + sirohydrochlorin  (cytoplasm)
   Genes: 1029824.3.108_1_2.peg or 1029824.3.108_1_2.peg
   MetaNetX MNXR69898

10. sirohydrochlorin ferrochelatase, EC 2.1.1.107, 1.3.1.76, 4.99.1.4
   Fe2+ + sirohydrochlorin → 3 H+ + Siroheme  (cytoplasm)
   Genes: GGK_RS0100545
   MetaNetX MNXR69900